Pathway: RNA polymerase - Kwoniella newhampshirensis
KEGG pathway kne03020
Organism: Kwoniella newhampshirensis (Eukaryotes > Fungi > Basidiomycetes > Tremellomycetes)
Derived from the reference map by orthology, which does not show that the pathway is active here.
Class: Genetic Information Processing > Transcription

Genes:
- IAR55_002842 (92180100): DNA-directed RNA polymerase I subunit RPA1 [K02999; EC 2.7.7.6]
- IAR55_004508 (92181766): DNA-directed RNA polymerase I subunit RPA12 [K03000]
- IAR55_007121 (92184379): DNA-directed RNA polymerase I subunit RPA2 [K03002; EC 2.7.7.6]
- IAR55_006218 (92183476): DNA-directed RNA polymerase I subunit RPA43 [K03004]
- IAR55_000513 (92177773): DNA-directed RNA polymerase I subunit RPA49 [K03005]
- IAR55_003550 (92180808): DNA-directed RNA polymerase II subunit RPB1 [K03006; EC 2.7.7.6]
- IAR55_000410 (92177670): DNA-directed RNA polymerase II subunit RPB11 [K03008]
- IAR55_002862 (92180120): DNA-directed RNA polymerase II subunit RPB2 [K03010; EC 2.7.7.6]
- IAR55_003674 (92180932): DNA-directed RNA polymerase II subunit RPB3 [K03011]
- IAR55_004679 (92181937): DNA-directed RNA polymerase II subunit RPB4 [K03012]
- IAR55_004349 (92181607): DNA-directed RNA polymerases I, II, and III subunit RPABC1 [K03013]
- IAR55_005080 (92182338): DNA-directed RNA polymerases I, II, and III subunit RPABC2 [K03014]
- IAR55_005699 (92182957): DNA-directed RNA polymerase II subunit RPB7 [K03015]
- IAR55_003917 (92181175): DNA-directed RNA polymerases I, II, and III subunit RPABC3 [K03016]
- IAR55_001856 (92179115): DNA-directed RNA polymerase II subunit RPB9 [K03017]
- IAR55_006779 (92184037): DNA-directed RNA polymerase III subunit RPC1 [K03018; EC 2.7.7.6]
- IAR55_000511 (92177771): DNA-directed RNA polymerases I and III subunit RPAC2 [K03020]
- IAR55_001987 (92179246): DNA-directed RNA polymerase III subunit RPC2 [K03021; EC 2.7.7.6]
- IAR55_005355 (92182613): DNA-directed RNA polymerase III subunit RPC8 [K03022]
- IAR55_003683 (92180941): DNA-directed RNA polymerase III subunit RPC3 [K03023]
- IAR55_005555 (92182813): DNA-directed RNA polymerase III subunit RPC7 [K03024]
- IAR55_007116 (92184374): DNA-directed RNA polymerase III subunit RPC6 [K03025]
- IAR55_004739 (92181997): DNA-directed RNA polymerase III subunit RPC4 [K03026]
- IAR55_002829 (92180087): DNA-directed RNA polymerases I and III subunit RPAC1 [K03027]
- IAR55_004421 (92181679): DNA-directed RNA polymerase III subunit RPC5 [K14721]
